Cysteine and methionine metabolism - Oceanisphaera avium
KEGG pathway ocm00270
Organism: Oceanisphaera avium (Prokaryotes > Bacteria > other Gammaproteobacteria > Oceanisphaera)
Projected from a reference pathway through KEGG orthologs, so not all of it need apply to this organism.
Class: Metabolism > Amino acid metabolism

Cysteine and methionine are sulfur-containing amino acids. Cysteine is synthesized from serine through different pathways in different organism groups. In bacteria and plants, cysteine is converted from serine (via acetylserine) by transfer of hydrogen sulfide. In animals, methionine-derived homocysteine is used as sulfur source and its condensation product with serine (cystathionine) is converted to cysteine. Cysteine is metabolized to pyruvate in multiple routes. Methionine is an essential amino acid, which animals cannot synthesize. In bacteria and plants, methionine is synthesized from aspartate. S-Adenosylmethionine (SAM), synthesized from methionine and ATP, is a methyl group donor in many important transfer reactions including DNA methylation for regulation of gene expression. SAM may also be used to regenerate methionine in the methionine salvage pathway.

## Methionine biosynthesis, aspartate => homoserine => methionine (module M00017, complete in this genome)
1. L-Aspartate => 4-Phospho-L-aspartate. ATP + L-Aspartate <=> ADP + 4-Phospho-L-aspartate (R00480, EC 2.7.2.4). Catalysed by aspartate kinase: CBP12_02800, CBP12_02045; bifunctional aspartokinase / homoserine dehydrogenase 1: CBP12_00395; bifunctional aspartokinase / homoserine dehydrogenase 2: CBP12_11170.
2. 4-Phospho-L-aspartate => L-Aspartate 4-semialdehyde. L-Aspartate 4-semialdehyde + Orthophosphate + NADP+ <=> 4-Phospho-L-aspartate + NADPH + H+ (R02291, EC 1.2.1.11). Catalysed by aspartate-semialdehyde dehydrogenase: CBP12_13355.
3. L-Aspartate 4-semialdehyde <=> L-Homoserine. L-Homoserine + NAD+ <=> L-Aspartate 4-semialdehyde + NADH + H+ (R01773, EC 1.1.1.3). Catalysed by bifunctional aspartokinase / homoserine dehydrogenase 1: CBP12_00395; bifunctional aspartokinase / homoserine dehydrogenase 2: CBP12_11170. Alternatively: L-Homoserine + NADP+ <=> L-Aspartate 4-semialdehyde + NADPH + H+ (R01775, EC 1.1.1.3). Catalysed by bifunctional aspartokinase / homoserine dehydrogenase 1: CBP12_00395; bifunctional aspartokinase / homoserine dehydrogenase 2: CBP12_11170.
4. L-Homoserine <=> O-Succinyl-L-homoserine. Succinyl-CoA + L-Homoserine <=> CoA + O-Succinyl-L-homoserine (R01777, EC 2.3.1.46). Catalysed by homoserine O-succinyltransferase/O-acetyltransferase: CBP12_11935.
5. O-Succinyl-L-homoserine => L-Cystathionine. O-Succinyl-L-homoserine + L-Cysteine <=> L-Cystathionine + Succinate (R03260, EC 2.5.1.48). Catalysed by cystathionine gamma-synthase: CBP12_11165.
6. From the product of step 3: L-Homoserine => O-Phospho-L-homoserine. ATP + L-Homoserine <=> ADP + O-Phospho-L-homoserine (R01771, EC 2.7.1.39). Catalysed by homoserine kinase: CBP12_00400.
7. O-Phospho-L-homoserine => L-Cystathionine. Reaction R13363. No gene is listed for this step.
8. L-Cystathionine => L-Homocysteine. L-Cystathionine + H2O <=> L-Homocysteine + Ammonia + Pyruvate (R01286, EC 4.4.1.13). Catalysed by cysteine-S-conjugate beta-lyase: CBP12_02015.
9. L-Homocysteine => L-Methionine. 5-Methyltetrahydrofolate + L-Homocysteine <=> Tetrahydrofolate + L-Methionine (R00946, EC 2.1.1.13). Catalysed by 5-methyltetrahydrofolate--homocysteine methyltransferase: CBP12_11945. Alternatively: 5-Methyltetrahydropteroyltri-L-glutamate + L-Homocysteine <=> Tetrahydropteroyltri-L-glutamate + L-Methionine (R04405, EC 2.1.1.14). Catalysed by 5-methyltetrahydropteroyltriglutamate--homocysteine methyltransferase: CBP12_05525.

## Cysteine biosynthesis, serine => cysteine (module M00021, complete in this genome)
1. L-Serine <=> O-Acetyl-L-serine. L-Serine + Acetyl-CoA <=> O-Acetyl-L-serine + CoA (R00586, EC 2.3.1.30). Catalysed by serine O-acetyltransferase: CBP12_09275.
2. O-Acetyl-L-serine + Hydrogen sulfide => L-Cysteine. O-Acetyl-L-serine + Hydrogen sulfide <=> L-Cysteine + Acetate (R00897, EC 2.5.1.47). Catalysed by cysteine synthase: CBP12_06955.

## Cysteine biosynthesis, methionine => cysteine (module M00609, partly present)
1. L-Methionine => S-Adenosyl-L-methionine. Orthophosphate + Diphosphate + S-Adenosyl-L-methionine <=> ATP + L-Methionine + H2O (R00177, EC 2.5.1.6). Catalysed by S-adenosylmethionine synthetase: CBP12_04825.
2. S-Adenosyl-L-methionine => S-Adenosyl-L-homocysteine. Reaction R10404. No gene is listed for this step.
3. S-Adenosyl-L-homocysteine => S-Ribosyl-L-homocysteine. S-Adenosyl-L-homocysteine + H2O <=> S-Ribosyl-L-homocysteine + Adenine (R00194, EC 3.2.2.9). Catalysed by adenosylhomocysteine nucleosidase: CBP12_08795.
4. S-Ribosyl-L-homocysteine => L-Homocysteine. S-Ribosyl-L-homocysteine <=> (S)-4,5-Dihydroxypentane-2,3-dione + L-Homocysteine (R01291, EC 4.4.1.21). Catalysed by S-ribosylhomocysteine lyase: CBP12_07760.
5. L-Homocysteine => L-Cystathionine. Reaction R10305. No gene is listed for this step.
6. L-Cystathionine <=> L-Cysteine. Reaction R01001. No gene is listed for this step.

## Further reactions
  5'-Methylthioadenosine => 5-Methylthio-D-ribose. 5'-Methylthioadenosine + H2O <=> Adenine + 5-Methylthio-D-ribose (R01401, EC 3.2.2.9). Catalysed by adenosylhomocysteine nucleosidase: CBP12_08795.
  5'-Methylthioadenosine => S-Methyl-5-thio-D-ribose 1-phosphate. 5'-Methylthioadenosine + Orthophosphate <=> Adenine + S-Methyl-5-thio-D-ribose 1-phosphate (R01402, EC 2.4.2.28). Catalysed by purine-nucleoside/S-methyl-5'-thioadenosine phosphorylase / adenosine deaminase: CBP12_07690.
  4-Methylthio-2-oxobutanoic acid => L-Methionine. 4-Methylthio-2-oxobutanoic acid + L-Glutamate <=> L-Methionine + 2-Oxoglutarate (R07396, EC 2.6.1.57). Catalysed by aromatic-amino-acid transaminase: CBP12_03105.
  S-Adenosyl-L-methionine => S-Adenosyl-L-homocysteine. S-Adenosyl-L-methionine + DNA cytosine <=> S-Adenosyl-L-homocysteine + 5-Methylcytosine in DNA (R04858, EC 2.1.1.37). Catalysed by DNA (cytosine-5)-methyltransferase 1: CBP12_04725.
  Methanethiol => L-Methionine. O-Acetyl-L-homoserine + Methanethiol <=> L-Methionine + Acetate (R00651, EC 2.5.1.49). Catalysed by O-acetylhomoserine (thiol)-lyase: CBP12_09140.
  L-Homoserine => O-Acetyl-L-homoserine. Acetyl-CoA + L-Homoserine <=> CoA + O-Acetyl-L-homoserine (R01776, EC 2.3.1.31). Catalysed by homoserine O-succinyltransferase/O-acetyltransferase: CBP12_11935.
  O-Acetyl-L-homoserine => L-Homocysteine. O-Acetyl-L-homoserine + Hydrogen sulfide <=> L-Homocysteine + Acetate (R01287, EC 2.5.1.49). Catalysed by O-acetylhomoserine (thiol)-lyase: CBP12_09140.
  O-Acetyl-L-homoserine => L-Homocysteine. O-Acetyl-L-homoserine + Thiosulfate + Thioredoxin + H+ <=> L-Homocysteine + Sulfite + Thioredoxin disulfide + Acetate (R02026). Catalysed by cystathionine gamma-synthase: CBP12_11165; O-acetylhomoserine (thiol)-lyase: CBP12_09140.
  O-Acetyl-L-homoserine => L-Cystathionine. O-Acetyl-L-homoserine + L-Cysteine <=> L-Cystathionine + Acetate (R03217, EC 2.5.1.48). Catalysed by cystathionine gamma-synthase: CBP12_11165.
  O-Succinyl-L-homoserine => 2-Oxobutanoate. O-Succinyl-L-homoserine + H2O <=> 2-Oxobutanoate + Succinate + Ammonia (R00999, EC 2.5.1.48). Catalysed by cystathionine gamma-synthase: CBP12_11165.
  2-Oxobutanoate <=> (S)-2-Aminobutanoate. (S)-2-Aminobutanoate + 2-Oxoglutarate <=> 2-Oxobutanoate + L-Glutamate (R10991, EC 2.6.1.42). Catalysed by branched-chain amino acid aminotransferase: CBP12_06785.
  (S)-2-Aminobutanoate => gamma-L-Glutamyl-L-2-aminobutyrate. ATP + L-Glutamate + (S)-2-Aminobutanoate <=> ADP + Orthophosphate + gamma-L-Glutamyl-L-2-aminobutyrate (R10993, EC 6.3.2.2). Catalysed by glutamate---cysteine ligase: CBP12_07710.
  gamma-L-Glutamyl-L-2-aminobutyrate => Ophthalmate. ATP + gamma-L-Glutamyl-L-2-aminobutyrate + Glycine <=> ADP + Orthophosphate + Ophthalmate (R10994, EC 6.3.2.3). Catalysed by glutathione synthase: CBP12_04845.
  O-Succinyl-L-homoserine => L-Homocysteine. O-Succinyl-L-homoserine + Hydrogen sulfide <=> L-Homocysteine + Succinate (R01288, EC 2.5.1.48). Catalysed by cystathionine gamma-synthase: CBP12_11165.
  L-Cysteine <=> Pyruvate. L-Cysteine + H2O <=> Hydrogen sulfide + Pyruvate + Ammonia (R00782, EC 4.4.1.13). Catalysed by cysteine-S-conjugate beta-lyase: CBP12_02015.
  Mercaptopyruvate => Pyruvate. Mercaptopyruvate + Thioredoxin <=> Hydrogen sulfide + Pyruvate + Thioredoxin disulfide (R03105, EC 2.8.1.2). Catalysed by thiosulfate/3-mercaptopyruvate sulfurtransferase: CBP12_09550, CBP12_10825.
  L-Cystine => Thiocysteine. L-Cystine + H2O <=> Pyruvate + Ammonia + Thiocysteine (R02408, EC 4.4.1.13). Catalysed by cysteine-S-conjugate beta-lyase: CBP12_02015.
  L-Serine => Dehydroalanine. L-Serine <=> Dehydroalanine + H2O (R00590, EC 4.3.1.17). Catalysed by L-serine dehydratase: CBP12_03750.
  O-Phospho-L-serine <=> 3-Phosphonooxypyruvate. O-Phospho-L-serine + 2-Oxoglutarate <=> 3-Phosphonooxypyruvate + L-Glutamate (R04173, EC 2.6.1.52). Catalysed by phosphoserine aminotransferase: CBP12_01870.
  3-Phosphonooxypyruvate <=> 3-Phospho-D-glycerate. 3-Phospho-D-glycerate + NAD+ <=> 3-Phosphonooxypyruvate + NADH + H+ (R01513, EC 1.1.1.95). Catalysed by D-3-phosphoglycerate dehydrogenase / 2-oxoglutarate reductase: CBP12_01270.
  O-Phospho-L-serine => L-Cysteine. O-Phospho-L-serine + Hydrogen sulfide <=> L-Cysteine + Orthophosphate (R07274, EC 2.5.1.47). Catalysed by cysteine synthase: CBP12_06955.
  1-Aminocyclopropane-1-carboxylate => 2-Oxobutanoate. 1-Aminocyclopropane-1-carboxylate + H2O <=> 2-Oxobutanoate + Ammonia (R00997, EC 3.5.99.7). Catalysed by 1-aminocyclopropane-1-carboxylate deaminase: CBP12_12055.
  O-Acetyl-L-serine => S-Sulfo-L-cysteine. O-Acetyl-L-serine + Thiosulfate <=> S-Sulfo-L-cysteine + Acetate (R03132, EC 2.5.1.144). Catalysed by S-sulfo-L-cysteine synthase (O-acetyl-L-serine-dependent): CBP12_10590.
  L-Methionine S-oxide => L-Methionine. L-Methionine + Thioredoxin disulfide + H2O <=> L-Methionine S-oxide + Thioredoxin (R02025, EC 1.8.4.14). Catalysed by L-methionine (R)-S-oxide reductase: CBP12_03600.
  (2R)-3-Sulfolactate <=> 3-Sulfopyruvate. (2R)-3-Sulfolactate + NAD+ <=> 3-Sulfopyruvate + NADH + H+ (R07136, EC 1.1.1.37). Catalysed by malate dehydrogenase: CBP12_12690.

## Modules complete in this genome
  Cysteine biosynthesis, serine => cysteine (M00021)
  Methionine biosynthesis, aspartate => homoserine => methionine (M00017)
